Pantothenate and CoA biosynthesis - Actinoallomurus sp. NBC_01490
KEGG pathway actq00770
Organism: Actinoallomurus sp. NBC_01490 (Prokaryotes > Bacteria > Actinomycetota > Actinoallomurus)
The steps and any description are KEGG's general ones. This genome's genes are matched to them by orthology.
Class: Metabolism > Metabolism of cofactors and vitamins

Pantothenate biosynthesis, valine/L-aspartate => pantothenate (module M00119, complete in this genome):
1. L-Valine <=> 3-Methyl-2-oxobutanoic acid. L-Valine + 2-Oxoglutarate <=> 3-Methyl-2-oxobutanoic acid + L-Glutamate (R01214, EC 2.6.1.42). Catalysed by branched-chain amino acid aminotransferase: OG417_16335, OG417_25605.
2. 3-Methyl-2-oxobutanoic acid => 2-Dehydropantoate. 5,10-Methylenetetrahydrofolate + 3-Methyl-2-oxobutanoic acid + H2O <=> Tetrahydrofolate + 2-Dehydropantoate (R01226, EC 2.1.2.11). Catalysed by 3-methyl-2-oxobutanoate hydroxymethyltransferase: panB (OG417_19120), OG417_26290.
3. 2-Dehydropantoate <=> (R)-Pantoate. (R)-Pantoate + NADP+ <=> 2-Dehydropantoate + NADPH + H+ (R02472, EC 1.1.1.169). Catalysed by 2-dehydropantoate 2-reductase: OG417_13915, OG417_19105, OG417_27600, OG417_33140.
4. New starting compound: L-Aspartate => beta-Alanine. L-Aspartate <=> beta-Alanine + CO2 (R00489, EC 4.1.1.11). Catalysed by aspartate 1-decarboxylase: OG417_49900.
5. (R)-Pantoate + beta-Alanine => Pantothenate. ATP + (R)-Pantoate + beta-Alanine <=> AMP + Diphosphate + Pantothenate (R02473, EC 6.3.2.1). Catalysed by pantoate--beta-alanine ligase: panC (OG417_49915).

Coenzyme A biosynthesis, pantothenate => CoA (module M00120, complete in this genome):
1. Pantothenate => D-4'-Phosphopantothenate. ATP + Pantothenate <=> ADP + D-4'-Phosphopantothenate (R03018, EC 2.7.1.33). Catalysed by type I pantothenate kinase: coaA (OG417_05735); type III pantothenate kinase: OG417_49885.
2. D-4'-Phosphopantothenate => (R)-4'-Phosphopantothenoyl-L-cysteine. CTP + D-4'-Phosphopantothenate + L-Cysteine <=> CMP + Diphosphate + (R)-4'-Phosphopantothenoyl-L-cysteine (R04231, EC 6.3.2.5). Catalysed by phosphopantothenoylcysteine decarboxylase / phosphopantothenate---cysteine ligase: coaBC (OG417_19860).
3. (R)-4'-Phosphopantothenoyl-L-cysteine => Pantetheine 4'-phosphate. (R)-4'-Phosphopantothenoyl-L-cysteine <=> Pantetheine 4'-phosphate + CO2 (R03269, EC 4.1.1.36). Catalysed by phosphopantothenoylcysteine decarboxylase / phosphopantothenate---cysteine ligase: coaBC.
4. Pantetheine 4'-phosphate <=> Dephospho-CoA. ATP + Pantetheine 4'-phosphate <=> Diphosphate + Dephospho-CoA (R03035, EC 2.7.7.3). Catalysed by pantetheine-phosphate adenylyltransferase: coaD (OG417_16815).
5. Dephospho-CoA => CoA. ATP + Dephospho-CoA <=> ADP + CoA (R00130, EC 2.7.1.24). Catalysed by dephospho-CoA kinase: coaE (OG417_21010).

Further reactions:
3-Aminopropanal => beta-Alanine. 3-Aminopropanal + NAD+ + H2O <=> beta-Alanine + NADH + H+ (R00904, EC 1.2.1.3). Catalysed by aldehyde dehydrogenase (NAD+): OG417_14520, OG417_32140, OG417_36930, OG417_45840.
CoA + Apo-[acyl-carrier protein] => Acyl-carrier protein + Adenosine 3',5'-bisphosphate. CoA + Apo-[acyl-carrier protein] <=> Adenosine 3',5'-bisphosphate + Acyl-carrier protein (R01625, EC 2.7.8.7). Catalysed by holo-[acyl-carrier protein] synthase: OG417_05745; enterobactin synthetase component D / holo-[acyl-carrier protein] synthase: OG417_42710.
Acyl-carrier protein => Pantetheine 4'-phosphate + Apo-[acyl-carrier protein]. Acyl-carrier protein + H2O <=> Pantetheine 4'-phosphate + Apo-[acyl-carrier protein] (R01623, EC 3.1.4.14). Catalysed by [acyl-carrier-protein] phosphodiesterase: OG417_42715.
Pyruvate => (S)-2-Acetolactate. (S)-2-Acetolactate + CO2 <=> 2 Pyruvate (R00226, EC 2.2.1.6). Catalysed by acetolactate synthase I/II/III large subunit: OG417_16240, OG417_25745, OG417_33565; acetolactate synthase I/III small subunit: ilvN (OG417_16245).
(S)-2-Acetolactate => (R)-2,3-Dihydroxy-3-methylbutanoate. (R)-2,3-Dihydroxy-3-methylbutanoate + NADP+ <=> (S)-2-Acetolactate + NADPH + H+ (R04439, EC 1.1.1.86). Catalysed by ketol-acid reductoisomerase: ilvC (OG417_16250).
(R)-2,3-Dihydroxy-3-methylbutanoate => 3-Methyl-2-oxobutanoic acid. (R)-2,3-Dihydroxy-3-methylbutanoate <=> 3-Methyl-2-oxobutanoic acid + H2O (R04441, EC 4.2.1.9). Catalysed by dihydroxy-acid dehydratase: ilvD (OG417_04600), OG417_13210, ilvD (OG417_14450), ilvD (OG417_15775).
5,6-Dihydrouracil => 3-Ureidopropionate. 5,6-Dihydrouracil + H2O <=> 3-Ureidopropionate (R02269, EC 3.5.2.2). Catalysed by dihydropyrimidinase: OG417_12435, OG417_52420.
3-Ureidopropionate => beta-Alanine. 3-Ureidopropionate + H2O <=> beta-Alanine + CO2 + Ammonia (R00905, EC 3.5.1.6). Catalysed by beta-ureidopropionase / N-carbamoyl-L-amino-acid hydrolase: OG417_15640, OG417_35210.
Pantetheine => Pantetheine 4'-phosphate. ATP + Pantetheine <=> ADP + Pantetheine 4'-phosphate (R02971, EC 2.7.1.33). Catalysed by type I pantothenate kinase: coaA; type III pantothenate kinase: OG417_49885.
N-((R)-Pantothenoyl)-L-cysteine => (R)-4'-Phosphopantothenoyl-L-cysteine. ATP + N-((R)-Pantothenoyl)-L-cysteine <=> ADP + (R)-4'-Phosphopantothenoyl-L-cysteine (R04391, EC 2.7.1.33). Catalysed by type I pantothenate kinase: coaA; type III pantothenate kinase: OG417_49885.

Compounds on the reference map, across all species:
CoA; Pyruvate; L-Aspartate; Adenosine 3',5'-bisphosphate; L-Cysteine; beta-Alanine; Uracil; 3-Methyl-2-oxobutanoic acid; L-Valine; Acyl-carrier protein; 5,6-Dihydrouracil; (R)-Pantoate; Spermine; Pantetheine; Pantothenate; Dephospho-CoA; 2-Dehydropantoate; (R)-4-Dehydropantoate; (R)-3,3-Dimethylmalate; Pantetheine 4'-phosphate; 3-Ureidopropionate; D-4'-Phosphopantothenate; Apo-[acyl-carrier protein]; N-((R)-Pantothenoyl)-L-cysteine; (R)-2,3-Dihydroxy-3-methylbutanoate; (R)-4'-Phosphopantothenoyl-L-cysteine; 3-Aminopropanal; Pantothenol; (S)-2-Acetolactate; (R)-4-Phosphopantoate

Modules complete in this genome:
Valine/isoleucine biosynthesis, pyruvate => valine / 2-oxobutanoate => isoleucine (M00019)
Pantothenate biosynthesis, valine/L-aspartate => pantothenate (M00119)
Coenzyme A biosynthesis, pantothenate => CoA (M00120)

Related pathways:
Glycolysis / Gluconeogenesis; Pyrimidine metabolism; Alanine, aspartate and glutamate metabolism; Cysteine and methionine metabolism; Arginine and proline metabolism; beta-Alanine metabolism; Propanoate metabolism
